A KEGG organism pathway
Organism: Dickeya ananatis (Prokaryotes > Bacteria > Enterobacteria > Dickeya)
Derived from the reference map by orthology, which does not show that the pathway is active here.
Only part of this genome's gene assignments is listed here.

Reaction sequence 1:
(1) D-Glucuronate <=> D-Fructuronate (R01482, EC 5.3.1.12). Catalysed by glucuronate isomerase: uxaC (V6C41_01270), uxaC (V6C41_11055).
(2) D-Fructuronate <=> D-Mannonate. D-Mannonate + NAD+ <=> D-Fructuronate + NADH + H+ (R02454, EC 1.1.1.57). Catalysed by fructuronate reductase: V6C41_01280, V6C41_11710.
(3) D-Mannonate <=> 2-Dehydro-3-deoxy-D-gluconate. D-Mannonate <=> 2-Dehydro-3-deoxy-D-gluconate + H2O (R05606, EC 4.2.1.8). Catalysed by mannonate dehydratase: uxuA (V6C41_07640); mannonate dehydratase: manD (V6C41_01265).
(4) 2-Dehydro-3-deoxy-D-gluconate <=> 2-Dehydro-3-deoxy-6-phospho-D-gluconate. ATP + 2-Dehydro-3-deoxy-D-gluconate <=> ADP + 2-Dehydro-3-deoxy-6-phospho-D-gluconate (R01541, EC 2.7.1.45). Catalysed by 2-dehydro-3-deoxygluconokinase: kdgK (V6C41_07455).
(5) 2-Dehydro-3-deoxy-6-phospho-D-gluconate <=> Pyruvate + D-Glyceraldehyde 3-phosphate. 2-Dehydro-3-deoxy-6-phospho-D-gluconate <=> D-Glyceraldehyde 3-phosphate + Pyruvate (R05605, EC 4.1.2.14). Catalysed by 2-dehydro-3-deoxyphosphogluconate aldolase / (4S)-4-hydroxy-2-oxoglutarate aldolase: V6C41_17990.

Reaction sequence 2:
(1) D-Galacturonate <=> D-Tagaturonate (R01983, EC 5.3.1.12). Catalysed by glucuronate isomerase: uxaC.
(2) D-Tagaturonate => D-Altronate. D-Altronate + NAD+ <=> D-Tagaturonate + NADH + H+ (R02555, EC 1.1.1.58). Catalysed by tagaturonate reductase: V6C41_11060.
(3) D-Altronate => 2-Dehydro-3-deoxy-D-gluconate. D-Altronate <=> 2-Dehydro-3-deoxy-D-gluconate + H2O (R01540, EC 4.2.1.7). Catalysed by altronate hydrolase: V6C41_11065.
(4) 2-Dehydro-3-deoxy-D-gluconate <=> 2-Dehydro-3-deoxy-6-phospho-D-gluconate. Reaction R01541 (kdgK), as in step 4 of reaction sequence 1.
(5) 2-Dehydro-3-deoxy-6-phospho-D-gluconate <=> Pyruvate + D-Glyceraldehyde 3-phosphate. Reaction R05605 (V6C41_17990), as in step 5 of reaction sequence 1.

Further reactions:
* UDP-glucose <=> UDP-glucuronate. UDP-glucose + H2O + 2 NAD+ <=> UDP-glucuronate + 2 NADH + 2 H+ (R00286, EC 1.1.1.22). Catalysed by UDPglucose 6-dehydrogenase: V6C41_14550.
* beta-D-Glucuronoside => D-Glucuronate. H2O + beta-D-Glucuronoside <=> D-Glucuronate + Alcohol (R01478, EC 3.2.1.31). Catalysed by beta-glucuronidase: uidA (V6C41_12995).
* D-Xylulose <=> D-Xylulose 5-phosphate. ATP + D-Xylulose <=> ADP + D-Xylulose 5-phosphate (R01639, EC 2.7.1.17). Catalysed by xylulokinase: xylB (V6C41_08590).
* Pectin => Pectate. Pectin + n H2O <=> n Methanol + Pectate (R02362, EC 3.1.1.11). Catalysed by pectinesterase: pemA (V6C41_02065).
* D-Glucose 1-phosphate => UDP-glucose. UTP + D-Glucose 1-phosphate <=> Diphosphate + UDP-glucose (R00289, EC 2.7.7.9). Catalysed by UTP--glucose-1-phosphate uridylyltransferase: V6C41_14555, galU (V6C41_18175).
* L-Xylulose <=> L-Xylulose 1-phosphate. ATP + L-Xylulose <=> ADP + L-Xylulose 1-phosphate (R01902, EC 2.7.1.5). Catalysed by rhamnulokinase: rhaB (V6C41_10595).
* L-Xylulose 1-phosphate <=> Glycerone phosphate + Glycolaldehyde (R01785, EC 4.1.2.19). Catalysed by rhamnulose-1-phosphate aldolase: rhaD (V6C41_10585).
* D-Xylose <=> D-Xylulose (R01432, EC 5.3.1.5). Catalysed by xylose isomerase: xylA (V6C41_08585).
* Pectate => 4-(4-Deoxy-alpha-D-gluc-4-enuronosyl)-D-galacturonate. Pectate <=> 4-(4-Deoxy-alpha-D-gluc-4-enuronosyl)-D-galacturonate + Pectate (R02361, EC 4.2.2.2, 4.2.2.9). Catalysed by pectate lyase: pelE2 (V6C41_02050), V6C41_02055, pelC (V6C41_06105), pelB (V6C41_06110); pectate disaccharide-lyase: pelX (V6C41_09215).
* 4-(4-Deoxy-alpha-D-gluc-4-enuronosyl)-D-galacturonate => 5-Dehydro-4-deoxy-D-glucuronate. 4-(4-Deoxy-alpha-D-gluc-4-enuronosyl)-D-galacturonate <=> 2 5-Dehydro-4-deoxy-D-glucuronate (R04382, EC 4.2.2.6). Catalysed by oligogalacturonide lyase: ogl (V6C41_19290).
* 5-Dehydro-4-deoxy-D-glucuronate <=> (4S)-4,6-Dihydroxy-2,5-dioxohexanoate (R04383, EC 5.3.1.17). Catalysed by 4-deoxy-L-threo-5-hexosulose-uronate ketol-isomerase: kduI (V6C41_19160).
* Digalacturonate => 4-Deoxy-L-threo-hex-4-enopyranuronate. Digalacturonate <=> 4-Deoxy-L-threo-hex-4-enopyranuronate + D-Galacturonate (R13198, EC 4.2.2.6). Catalysed by oligogalacturonide lyase: ogl.
* 4-Deoxy-L-threo-hex-4-enopyranuronate <=> 5-Dehydro-4-deoxy-D-glucuronate (R13196, EC 4.2.99.25). Catalysed by unsaturated pyranuronate lyase: V6C41_19155.
* 2-Dehydro-3-deoxy-D-gluconate <=> (4S)-4,6-Dihydroxy-2,5-dioxohexanoate. 2-Dehydro-3-deoxy-D-gluconate + NAD+ <=> (4S)-4,6-Dihydroxy-2,5-dioxohexanoate + NADH + H+ (R01542, EC 1.1.1.127). Catalysed by 2-dehydro-3-deoxy-D-gluconate 5-dehydrogenase: kduD (V6C41_19165).
* D-Ribulose 5-phosphate <=> D-Xylulose 5-phosphate (R01529, EC 5.1.3.1). Catalysed by ribulose-phosphate 3-epimerase: rpe (V6C41_06145).
* D-Ribulose <=> D-Ribulose 5-phosphate. ATP + D-Ribulose <=> ADP + D-Ribulose 5-phosphate (R01526, EC 2.7.1.16, 2.7.1.47). Catalysed by L-ribulokinase: V6C41_18420; D-ribulokinase: V6C41_07620.
* L-Arabinose <=> L-Ribulose (R01761, EC 5.3.1.4). Catalysed by L-arabinose isomerase: araA (V6C41_18415).
* L-Ribulose <=> L-Ribulose 5-phosphate. ATP + L-Ribulose <=> ADP + L-Ribulose 5-phosphate (R02439, EC 2.7.1.16). Catalysed by L-ribulokinase: V6C41_18420.
* L-Ribulose 5-phosphate <=> D-Xylulose 5-phosphate (R05850, EC 5.1.3.4). Catalysed by L-ribulose-5-phosphate 4-epimerase: araD (V6C41_20480).

This pathway is Pentose and glucuronate interconversions - Dickeya ananatis.
KEGG pathway dad00040
Class: Metabolism > Carbohydrate metabolism

Modules complete in this genome:
* Glucuronate degradation, glucuronate => pyruvate + glyceraldehyde-3P (M00061)
* Galacturonate degradation, bacteria, galacturonate => pyruvate + glyceraldehyde-3P (M00631)
